# Nucleotide excision repair - Rathayibacter tanaceti
KEGG pathway rte03420
Organism: Rathayibacter tanaceti (Prokaryotes > Bacteria > Actinomycetota > Rathayibacter)
Derived from the reference map by orthology, which does not show that the pathway is active here.
Only part of this genome's gene assignments is listed here.
Class: Genetic Information Processing > Replication and repair

Nucleotide excision repair (NER) is a mechanism to recognize and repair bulky DNA damage caused by compounds, environmental carcinogens, and exposure to UV-light. In humans hereditary defects in the NER pathway are linked to at least three diseases: xeroderma pigmentosum (XP), Cockayne syndrome (CS), and trichothiodystrophy (TTD). The repair of damaged DNA involves at least 30 polypeptides within two different sub-pathways of NER known as transcription-coupled repair (TCR-NER) and global genome repair (GGR-NER). TCR refers to the expedited repair of lesions located in the actively transcribed strand of genes by RNA polymerase II (RNAP II). In GGR-NER the first step of damage recognition involves XPC-hHR23B complex together with XPE complex (in prokaryotes, uvrAB complex). The following steps of GGR-NER and TCR-NER are similar.

## Genes
  ligA (GSU10_08145): DNA ligase (NAD+) [K01972; EC 6.5.1.2]
  polA (GSU10_07095): DNA polymerase I [K02335; EC 2.7.7.7]
  GSU10_11690: UvrD-helicase domain-containing protein [K03657; EC 5.6.2.4]
  uvrB (GSU10_07115): excinuclease ABC subunit B [K03702]
  uvrC (GSU10_07125): excinuclease ABC subunit C [K03703]
  mfd (GSU10_04590): transcription-repair coupling factor (superfamily II helicase) [K03723; EC 5.6.2.4]
